Organism: Malus domestica
Source: MdomesticaCyc enzyme list, placed on PMN pathways by enzyme name (computationally predicted pathway/genome database)

Reaction steps:
1. lupeol + NADPH + dioxygen + H+ => betulin + NADP+ + H2O (EC 1.14.13)
   enzyme: beta-amyrin 28-monooxygenase, encoded by MD04G1002500, MD05G1262500, MD05G1262600, MD05G1262700, MD10G1240500, MD10G1240600, MD11G1006100, MD11G1157200, MD11G1157300, MD13G1029100, MD13G1030800, MD13G1116400, MD13G1284800, MD16G1278300, MD17G1219500
2. betulin + NADPH + H+ + dioxygen => betulinic aldehyde + NADP+ + 2 H2O (EC 1.14.19)
   enzyme: beta-amyrin 28-monooxygenase, encoded by MD04G1002500, MD05G1262500, MD05G1262600, MD05G1262700, MD10G1240500, MD10G1240600, MD11G1006100, MD11G1157200, MD11G1157300, MD13G1029100, MD13G1030800, MD13G1116400, MD13G1284800, MD16G1278300, MD17G1219500
3. betulinic aldehyde + NADPH + dioxygen => betulinate + NADP+ + H2O (EC 1.14.13)
   enzyme: beta-amyrin 28-monooxygenase, encoded by MD04G1002500, MD05G1262500, MD05G1262600, MD05G1262700, MD10G1240500, MD10G1240600, MD11G1006100, MD11G1157200, MD11G1157300, MD13G1029100, MD13G1030800, MD13G1116400, MD13G1284800, MD16G1278300, MD17G1219500

Genes (15): MD04G1002500, MD05G1262500, MD05G1262600, MD05G1262700, MD10G1240500, MD10G1240600, MD11G1006100, MD11G1157200, MD11G1157300, MD13G1029100, MD13G1030800, MD13G1116400, MD13G1284800, MD16G1278300, MD17G1219500

The pathway described above is: betulinate biosynthesis

Identifier: PWY-7067
Pathway class: Triterpenoid Biosynthesis
Linked pathways: lupeol -> lupeol biosynthesis
Evidence in the reference record: computational

Summary (from the reference record of this pathway):
Betulinate is a hydroxyl pentacyclic triterpenoic acid that occurs naturally in many plants. As many other triterpenoids betulinate (betulinic acid) has been reported to exhibit a variety of pharmacological effects such as cytotoxic activity [PMID 18835348], activation of insulin secretion in pancreatic β-cells [PMID 14733500], anti-human immunodeficiency virus (HIV) activities [PMID 19520182] and antitumor activity [PMID 20075711] by inducing apoptosis in tumor cells [PMID 15802021]. The cyclization of 2,3-oxidosqualene to form lupeol in this pathway is catalyzed by a oxidosqualene cyclase (lupeol synthase) (see lupeol biosynthesis). A microsomal cytochrome P450-dependent oxidase (CYP716A12) catalyzes a series of oxidation reactions at C-28 of the lupeol backbone which results in the formation of betulinate through the intermediates betulin and probably betulinic aldehyde. The multifunctional lupeol 28-oxidase (CYP716A12) was not only able to carry out the three sequential oxidation steps from lupeol towards betulinate but was also found to catalyze the three-step-oxidation of both α-amyrin to form ursolate (acting as α-amyrin 28-oxidase, see ursolate biosynthesis) and β-amyrin to biosynthesize oleanolate (acting as β-amyrin 28-oxidase, see oleanolate biosynthesis) [PMID 22039103]. Besides the multifunctional Medicago lupeol 28-oxidase another cytochrome P450-dependent oxidase (CYP716A15) has been identified in Vitis vinifera through coexpression analysis and shown to catalyze the same series of oxidations on C-28 of the lupeol core structure to form betulinate [PMID 22039103]. Such multifunctional cytochrome P450's functionalizing substrate backbones with a series of oxidative steps have also been reported in the formation of another triterpenoid, i.e. glycyrrhetinate (see glycyrrhetinate biosynthesis) where β-amyrin 11-oxidase (CYP88D6) and 11-oxo-β-amyrin 30-oxidase (CYP72A154) have been shown to carry out a sequential two (on C-11) and three-step substrate oxidation (on C-30), respectively [PMID 18779566] [PMID 22128119].
